Organism: Pisum sativum
Source: MapMan bin assignment (PLAZA 5.0)

Genes assigned to this bin (2):
- Psat4g035800
- Psat6g027480

MapMan bin: RNA biosynthesis > RNA polymerase II-dependent transcription > transcription co-activation > SAGA complex > DUB histone deubiquitinating module > component UBP22
Identifier: 15.3.4.3.2.2
Parent bin: RNA biosynthesis > RNA polymerase II-dependent transcription > transcription co-activation > SAGA complex > DUB histone deubiquitinating module
